AMP biosynthesis via salvage pathway in Burhinus bistriatus

Class: Purine metabolism. Proteins placed by automatic annotation (unreviewed entries).

Sub-pathway: AMP from adenosine
Step 1 of 1: adenosine kinase (EC 2.7.1.20). Genes: Adk (BURBIS_R04441, A0A7K4TA30)
  adenosine + ATP = AMP + ADP + H(+) [RHEA:20824]
